Organism: Zea mays CML247
Source: MaizeGDB_E2P2_CML247 E2P2 pathway table (computationally predicted pathway/genome database)

Steps:
1. chorismate => isochorismate (EC 5.4.4.2)
   enzyme: isochorismate synthase, encoded by Zm00023ab320370
2. H+ + isochorismate + 2-oxoglutarate => (1R,2S,5S,6S)-2-succinyl-5-enolpyruvyl-6-hydroxycyclohex-3-ene-1-carboxylate + CO2 (EC 2.2.1.9)
   enzyme: 2-succinyl-5-enolpyruvyl-6-hydroxy-3-cyclohexene-1-carboxylic-acid synthase, encoded by Zm00023ab252660
3. (1R,2S,5S,6S)-2-succinyl-5-enolpyruvyl-6-hydroxycyclohex-3-ene-1-carboxylate => (1R,6R)-6-hydroxy-2-succinylcyclohexa-2,4-diene-1-carboxylate + pyruvate (EC 4.2.99.20)
   enzyme: 2-succinyl-6-hydroxy-2,4-cyclohexadiene-1-carboxylate synthase, encoded by Zm00023ab149470, Zm00023ab252660
4. (1R,6R)-6-hydroxy-2-succinylcyclohexa-2,4-diene-1-carboxylate => 2-succinylbenzoate + H2O (EC 4.2.1.113)
   enzyme: o-succinylbenzoate synthase, encoded by Zm00023ab252660
5. 2-succinylbenzoate + coenzyme A + ATP => 4-(2'-carboxyphenyl)-4-oxobutyryl-CoA + AMP + diphosphate (EC 6.2.1.26)
   no enzyme is linked to this step in the database
6. H+ + 4-(2'-carboxyphenyl)-4-oxobutyryl-CoA => 1,4-dihydroxy-2-naphthoyl-CoA + H2O (EC 4.1.3.36)
   enzyme: 1,4-dihydroxy-2-naphthoyl-CoA synthase, encoded by Zm00023ab161800
7. 1,4-dihydroxy-2-naphthoyl-CoA + H2O => H+ + 1,4-dihydroxy-2-naphthoate + coenzyme A (EC 3.1.2.28)
   enzyme: 1,4-dihydroxy-2-naphthoyl-CoA hydrolase, encoded by Zm00023ab034380, Zm00023ab223120, Zm00023ab252660, Zm00023ab315870, Zm00023ab429720, Zm00023ab429730

Genes (9): Zm00023ab320370, Zm00023ab252660, Zm00023ab149470, Zm00023ab161800, Zm00023ab034380, Zm00023ab223120, Zm00023ab315870, Zm00023ab429720, Zm00023ab429730

This is the pathway 2-carboxy-1,4-naphthoquinol biosynthesis

Identifier: PWY-5837
Pathway class: 1,4-Dihydroxy-2-Naphthoate Biosynthesis
Linked pathways: 1,4-dihydroxy-2-naphthoate -> demethylmenaquinol-8 biosynthesis I
Evidence in the reference record: experimental

Summary (from the reference record of this pathway):
2-carboxy-1,4-naphthoquinol is a branch point metabolite leading to the biosynthesis of menaquinone (vitamin K2, in bacteria), phylloquinone (vitamin K1 in plants), and many plant pigments, including some two-ring naphthoquinones (such as lawsone and juglone) and the three-ring anthraquinones (such as alizarin and munjistin). These pigments are mostly found in Rubiaceae, where at least some of them are phytoalexins involved in plant defense. Many of these pigments were used as dyes since the early human history. The benzenoid ring (or A ring) of 1,4-dihydroxy-2-naphthoate is derived from chorismate, derived via the shikimate pathway. The quinone ring (or B ring) is formed by addition of 2-oxoglutarate.
